# Redox homeostasis > low-molecular-weight scavengers > glutathione metabolism > glutathione degradation > oxoprolinase

Organism: Chondrus crispus
Source: MapMan bin assignment (Mercator4 X4, Ensembl Plants 39)

Genes assigned to this bin (1):
- CHC_T00008487001 (5-oxo-L-prolinase)

Identifier: 10.3.3.2.2
Parent bin: Redox homeostasis > low-molecular-weight scavengers > glutathione metabolism > glutathione degradation
